Organism: Fragaria x ananassa
Source: PlantRegMap
Method: promoter scan with the factor's binding motif, no further support

Genes with the motif in their promoter (98):
FANhyb_icon00022873_a.1.g00001.1, FANhyb_icon00048684_a.1.g00001.1, FANhyb_rscf00005679.1.g00001.1, FANhyb_rscf00000036.1.g00026.1, FANhyb_rscf00000295.1.g00004.1, FANhyb_rscf00002534.1.g00001.1, FANhyb_rscf00001001.1.g00004.1, FANhyb_icon00001938_a.1.g00001.1, FANhyb_rscf00000167.1.g00007.1, FANhyb_icon17935183_s.1.g00001.1, FANhyb_rscf00000208.1.g00004.1, FANhyb_icon00006499_a.1.g00001.1, FANhyb_icon00007167_a.1.g00001.1, FANhyb_icon00005003_a.1.g00001.1, FANhyb_icon19961561_s.1.g00001.1, FANhyb_icon00014528_a.1.g00001.1, FANhyb_rscf00000181.1.g00009.1, FANhyb_icon00004257_a.1.g00001.1, FANhyb_rscf00000678.1.g00006.1, FANhyb_rscf00004921.1.g00001.1, FANhyb_rscf00000288.1.g00005.1, FANhyb_rscf00000095.1.g00014.1, FANhyb_rscf00000024.1.g00008.1, FANhyb_rscf00000050.1.g00007.1, FANhyb_rscf00003159.1.g00001.1,
FANhyb_icon17806141_o.1.g00001.1, FANhyb_icon00003201_a.1.g00002.1, FANhyb_rscf00000288.1.g00004.1, FANhyb_rscf00002340.1.g00002.1, FANhyb_icon20422125_s.1.g00001.1, FANhyb_rscf00000395.1.g00004.1, FANhyb_icon00008895_a.1.g00001.1, FANhyb_rscf00003159.1.g00002.1, FANhyb_rscf00000214.1.g00016.1, FANhyb_rscf00000465.1.g00008.1, FANhyb_icon20096507_s.1.g00001.1, FANhyb_rscf00000675.1.g00004.1, FANhyb_icon00002209_a.1.g00001.1, FANhyb_icon00000685_a.1.g00002.1, FANhyb_rscf00000620.1.g00005.1, FANhyb_icon19190521_o.1.g00002.1, FANhyb_rscf00000244.1.g00012.1, FANhyb_rscf00001377.1.g00004.1, FANhyb_icon18354657_o.1.g00001.1, FANhyb_rscf00000031.1.g00004.1, FANhyb_rscf00002468.1.g00001.1, FANhyb_icon18859223_o.1.g00001.1, FANhyb_icon00013150_a.1.g00001.1, FANhyb_rscf00000031.1.g00005.1, FANhyb_rscf00000438.1.g00004.1,
FANhyb_rscf00000119.1.g00013.1, FANhyb_icon00004787_a.1.g00001.1, FANhyb_rscf00000877.1.g00002.1, FANhyb_icon00005831_a.1.g00001.1, FANhyb_icon00020464_a.1.g00001.1, FANhyb_rscf00001492.1.g00001.1, FANhyb_rscf00000018.1.g00020.1, FANhyb_rscf00000024.1.g00009.1, FANhyb_rscf00000895.1.g00004.1, FANhyb_rscf00000250.1.g00006.1, FANhyb_rscf00000535.1.g00005.1, FANhyb_icon00000014_a.1.g00001.1, FANhyb_rscf00000334.1.g00006.1, FANhyb_rscf00000964.1.g00006.1, FANhyb_icon20437697_s.1.g00001.1, FANhyb_rscf00001150.1.g00003.1, FANhyb_rscf00000108.1.g00002.1, FANhyb_rscf00000022.1.g00024.1, FANhyb_rscf00000010.1.g00013.1, FANhyb_icon00006879_a.1.g00001.1, FANhyb_rscf00000362.1.g00001.1, FANhyb_icon00020007_a.1.g00001.1, FANhyb_icon00015801_a.1.g00001.1, FANhyb_rscf00000944.1.g00003.1, FANhyb_rscf00000250.1.g00005.1,
FANhyb_rscf00000875.1.g00001.1, FANhyb_rscf00003579.1.g00001.1, FANhyb_rscf00006155.1.g00001.1, FANhyb_icon00000685_a.1.g00001.1, FANhyb_icon20184211_s.1.g00001.1, FANhyb_icon00023720_a.1.g00001.1, FANhyb_rscf00000014.1.g00010.1, FANhyb_icon00003201_a.1.g00001.1, FANhyb_rscf00000136.1.g00007.1, FANhyb_rscf00000549.1.g00012.1, FANhyb_icon00033366_a.1.g00001.1, FANhyb_rscf00000244.1.g00006.1, FANhyb_rscf00000868.1.g00006.1, FANhyb_icon00035776_a.1.g00001.1, FANhyb_rscf00000392.1.g00002.1, FANhyb_rscf00000019.1.g00018.1, FANhyb_rscf00001963.1.g00001.1, FANhyb_rscf00001095.1.g00003.1, FANhyb_icon00027234_a.1.g00001.1, FANhyb_icon00004896_a.1.g00001.1, FANhyb_rscf00002136.1.g00001.1, FANhyb_icon00019456_a.1.g00001.1, FANhyb_rscf00000275.1.g00005.1

Regulon: FANhyb_rscf00002544.1.g00001.1 targets
